Vancomycin resistance - Pseudomyxococcus hansupus
KEGG pathway mym01502
Organism: Pseudomyxococcus hansupus (Prokaryotes > Bacteria > Myxococcota > Pseudomyxococcus)
Derived from the reference map by orthology, which does not show that the pathway is active here.
Only part of this genome's gene assignments is listed here.
Class: Human Diseases > Drug resistance: antimicrobial

Genes:
  A176_001314: Phospho-N-acetylmuramoyl-pentapeptide-transferase [K01000; EC 2.7.8.13]
  A176_007373: Alanine racemase [K01775; EC 5.1.1.1]
  A176_000945: D-alanine--D-alanine ligase [K01921; EC 6.3.2.4]
  A176_001167: D-alanine--D-alanine ligase [K01921; EC 6.3.2.4]
  A176_001320: D-alanine--D-alanine ligase [K01921; EC 6.3.2.4]
  A176_001313: UDP-N-acetylmuramoylalanyl-D-glutamyl-2,6-diaminopimelate--D-alanyl-D-alanine ligase [K01929; EC 6.3.2.10]
  A176_001317: UDP NAG NAM pyrophosphoryl NAG transferase [K02563; EC 2.4.1.227]
  A176_003529: D-alanyl-D-alanine carboxypeptidase [K07260; EC 3.4.17.14]
  A176_000470: Beta-lactamase [K08641; EC 3.4.13.22]
